Organism: Durio zibethinus
Source: MapMan bin assignment (PLAZA 5.0)

Transcriptional co-activator (6):
Duzib052G1087, Duzib106G1605, Duzib114G0298, Duzib128G0092, Duzib132G0110, Duzib248G0964

Factor (4):
Duzib068G0366, Duzib093G2183, Duzib138G0231, Duzib205G0146

Complex (14):
Duzib187G0442, Duzib192G1016, Duzib168G1633, Duzib235G1373, Duzib128G1970, Duzib150G0944, Duzib150G0719, Duzib160G0800, Duzib235G0132, Duzib114G0089, Duzib192G0215, Duzib235G1352, Duzib170G0972, Duzib187G1876

MapMan bin: Multi-process regulation > circadian clock system > evening element regulation
Identifier: 27.1.6
Parent bin: Multi-process regulation > circadian clock system
Child terms with annotated genes: Multi-process regulation > circadian clock system > evening element regulation > transcriptional co-activator (LNK) (6); Multi-process regulation > circadian clock system > evening element regulation > clock factor (REVEILLE) (4); Multi-process regulation > circadian clock system > evening element regulation > Evening Complex (EC) (14)
